Glycosylphosphatidylinositol-anchor biosynthesis in Trypanosoma equiperdum

Class: Glycolipid biosynthesis. Proteins placed by automatic annotation (unreviewed entries).

Other members. Genes: TEOVI_000492400 (A0A1G4I3I2), TEOVI_000675600 (A0A1G4I6V8), TEOVI_000908800 (A0A1G4I7H7), TEOVI_000741500 (A0A1G4I7K8), TEOVI_000630900 (A0A1G4I8X1), TEOVI_000112500 (A0A1G4IC35), TEOVI_000299400 (A0A1G4IG93), TEOVI_000424500 (A0A1G4IJG6), TEOVI_000877800 (A0A1G4IKV0)
